Organism: Pseudomonas alkylphenolica. Proteins placed by automatic annotation (unreviewed entries).

Other members. Genes: opgG (GPJ81_24280, A0A6I6GYM0), mdoH (GPJ81_24275, A0A6I6H2X0)

Pathway: osmoregulated periplasmic glucan (OPG) biosynthesis (glycan metabolism) in Pseudomonas alkylphenolica.
